Organism: Juglans regia

Inferred computationally, by protein orthology, from the curated rice pathway; names of forms and residue numbers follow that pathway's proteins.

Steps (the source gives no order; links and order are inferred where one step's product is used by another):

Reaction 1: Formation of EDS1/PAD4 complex
Equation: Homologues of PAD4/EDS1 (OS11G0195500) + Homologues of PAD4/EDS1 (Os09g0392100) → EDS1/PAD4 complex
Compartment: cytosol
Activators (+): ST
Where:
  Homologues of PAD4/EDS1 (OS11G0195500) = any of LOC108983397, LOC108996335
  Homologues of PAD4/EDS1 (Os09g0392100) = any of LOC109000293, LOC108999261
  EDS1/PAD4 complex = complex of Homologues of PAD4/EDS1 (OS11G0195500), Homologues of PAD4/EDS1 (Os09g0392100)
  ST = salicylate
Next: step 2

Reaction 2: Nuclear uptake of EDs1/PAD4 complex
Equation: EDS1/PAD4 complex [cytosol] → EDS1/PAD4 complex [nucleoplasm]
Next: step 3

Reaction 3: Transcription of ICS1(Os09g0361500)
Outputs: Homologues of ICS1(Os09g0361500)
Compartment: nucleoplasm
Activators (+): activated CaM/CBP60g/SARD1 complex | EDS1/PAD4 complex | CPK5/Ca2+/WRKY complex
Inhibited by: activated CaM/CBP60a complex
Where:
  Homologues of ICS1(Os09g0361500) = any of Jr02_04930, LOC108985474, Jr02_04920
  activated CaM/CBP60g/SARD1 complex = complex of Homologues of Os02g0177800, Homologues of OS01G0134700, CaM/Ca2+
  Homologues of Os02g0177800 = any of Jr08_05030, LOC109009642, LOC108987266, LOC108998840, Jr08_05040
  Homologues of OS01G0134700 = any of Jr06_14790, Jr06_14780, Jr06_14760, Jr06_14770, LOC108998467
  CaM/Ca2+ = complex of Ca2+, Ghost homologue of CaM
  activated CaM/CBP60a complex = complex of Homologues of Os03g0436300, CaM/Ca2+
  Homologues of Os03g0436300 = any of Jr02_03970, LOC108981063, LOC108999170
  CPK5/Ca2+/WRKY complex = complex of CPK5/Ca2+ complex, Homologues of Os06g0649000
  CPK5/Ca2+ complex = complex of Homologues of OS02G0685900, Ca2+
  Homologues of OS02G0685900 = any of Jr13_10480, Jr13_10460, Jr13_10490, LOC109006664, Jr13_10470
  Homologues of Os06g0649000 = any of LOC109005228, LOC109001021, Jr08_00880, LOC109010993, Jr08_00890, LOC108979107

Reaction 4: SSN2 binds TGA/activated NPR1
Equation: Homologues of SSN2 (Os07g0593200) + TGA/activated NPR1 → TGA/NPR1/SSN2 complex
Compartment: nucleoplasm
Where:
  Homologues of SSN2 (Os07g0593200) = any of Jr13_01690, Jr13_01680
  TGA/activated NPR1 = complex of activated NPR1/NH1, TGA2/4 like
  activated NPR1/NH1 = complex of Ghost homologue of OsNH1/NPR1 like (OS01G0194300), Cu2+, salicylate
  TGA2/4 like = any of Homologues of OS03G0318600, Homologues of OS01G0859500
  Homologues of OS03G0318600 = any of LOC108989164, Jr03_05860, Jr05_01450, LOC109012303, Jr04_18020, Jr04_18010, Jr04_18030, Jr03_05870
  Homologues of OS01G0859500 = any of Jr14_16730, LOC109013359, Jr14_16740, Jr14_16750, LOC108985859
  TGA/NPR1/SSN2 complex = complex of TGA/activated NPR1, Homologues of SSN2 (Os07g0593200)

Reaction 5: Transcription of HSF1
Outputs: Homologues of HSF1 (Os04g0568700)
Compartment: nucleoplasm
Activators (+): Phosphorylated WRKY 45
Where:
  Homologues of HSF1 (Os04g0568700) = any of LOC108989320, LOC108987791

Reaction 6: Transcription of WRKY42
Outputs: LOC109009561
Compartment: nucleoplasm

Reaction 7: Transcription of WRKY 76
Outputs: LOC109005227
Compartment: nucleoplasm

Reaction 8: Cu2+ Salicylic acid activate NPR3/NPR4
Equation: Homologues of OsNH3/OsNH2/NPR3/NPR4 Like (OS01G0767900) + Cu2+ + ST → activated NPR3/NPR4
Compartment: cytosol
Where:
  Homologues of OsNH3/OsNH2/NPR3/NPR4 Like (OS01G0767900) = any of LOC109004725, LOC109002513
  activated NPR3/NPR4 = complex of Cu2+, ST, Homologues of OsNH3/OsNH2/NPR3/NPR4 Like (OS01G0767900)

Reaction 9: SA binds and activates OsMPK6
Equation: ST + Homologues of MPK6(Os10g0533600) → activated MPK6
Compartment: cytosol
Where:
  Homologues of MPK6(Os10g0533600) = any of LOC109004185, LOC108997286
  activated MPK6 = complex of ST, Homologues of MPK6(Os10g0533600)

Reaction 10: Homologous recombination DNA repair (BRCA2A like)
Equation: LOC108982294 + DNA breakage → Homologous recombination/ DNA repair
Compartment: nucleoplasm

Reaction 11: Homologous recombiantion DNA repair (RAD51)
Equation: LOC108999396 + DNA breakage → Homologous recombination/ DNA repair
Compartment: nucleoplasm
Activators (+): salicylate

Members (56): Jr02_03970, Jr02_04920, Jr02_04930, Jr03_05860, Jr03_05870, Jr04_18010, Jr04_18020, Jr04_18030, Jr05_01450, Jr06_14760, Jr06_14770, Jr06_14780, Jr06_14790, Jr08_00880, Jr08_00890, Jr08_05030, Jr08_05040, Jr13_01680, Jr13_01690, Jr13_10460, Jr13_10470, Jr13_10480, Jr13_10490, Jr14_16730, Jr14_16740, Jr14_16750, LOC108979107, LOC108981063, LOC108982294, LOC108983397, LOC108985474, LOC108985859, LOC108987266, LOC108987791, LOC108989164, LOC108989320, LOC108996335, LOC108997286, LOC108998467, LOC108998840, LOC108999170, LOC108999261, LOC108999396, LOC109000293, LOC109001021, LOC109002513, LOC109004185, LOC109004725, LOC109005227, LOC109005228, LOC109006664, LOC109009561, LOC109009642, LOC109010993, LOC109012303, LOC109013359

These steps make up the pathway: Salicylic acid signaling
Plant Reactome R-JRE-6788019

Part of: Hormone signaling, transport, and metabolism